MapMan bin: Amino acid metabolism > biosynthesis > aspartate family > aspartate-derived amino acids
Species: Eragrostis curvula
Database: MapMan bin assignment (PLAZA 5.0)
Identifier: 4.1.2.2
Parent bin: Amino acid metabolism > biosynthesis > aspartate family
Child terms with annotated genes: Amino acid metabolism > biosynthesis > aspartate family > aspartate-derived amino acids > aspartate kinase (11); Amino acid metabolism > biosynthesis > aspartate family > aspartate-derived amino acids > aspartate-semialdehyde dehydrogenase (2); Amino acid metabolism > biosynthesis > aspartate family > aspartate-derived amino acids > lysine (10); Amino acid metabolism > biosynthesis > aspartate family > aspartate-derived amino acids > bifunctional homoserine dehydrogenase and aspartate kinase (3); Amino acid metabolism > biosynthesis > aspartate family > aspartate-derived amino acids > homoserine kinase (2); Amino acid metabolism > biosynthesis > aspartate family > aspartate-derived amino acids > methionine (37); Amino acid metabolism > biosynthesis > aspartate family > aspartate-derived amino acids > threonine (2); Amino acid metabolism > biosynthesis > aspartate family > aspartate-derived amino acids > isoleucine (14)

Amino acid metabolism > biosynthesis > aspartate family > aspartate-derived amino acids > aspartate kinase (11):
EJB05_03544, EJB05_03545, EJB05_03572, EJB05_03573, EJB05_03574, EJB05_03575, EJB05_03610, EJB05_16448, EJB05_29936, EJB05_45820, EJB05_57113

Amino acid metabolism > biosynthesis > aspartate family > aspartate-derived amino acids > aspartate-semialdehyde dehydrogenase (2):
EJB05_04387, EJB05_04346

Amino acid metabolism > biosynthesis > aspartate family > aspartate-derived amino acids > lysine (10):
EJB05_01031, EJB05_51337, EJB05_07366, EJB05_21797, EJB05_06977, EJB05_21819, EJB05_55428, EJB05_01014, EJB05_16750, EJB05_42452

Amino acid metabolism > biosynthesis > aspartate family > aspartate-derived amino acids > bifunctional homoserine dehydrogenase and aspartate kinase (3):
EJB05_55377, EJB05_49736, EJB05_44763

Amino acid metabolism > biosynthesis > aspartate family > aspartate-derived amino acids > homoserine kinase (2):
EJB05_29981, EJB05_19073

Amino acid metabolism > biosynthesis > aspartate family > aspartate-derived amino acids > methionine (37):
EJB05_16793, EJB05_07520, EJB05_22625, EJB05_22801, EJB05_22630, EJB05_27947, EJB05_05342, EJB05_46690, EJB05_40083, EJB05_07941, EJB05_22629, EJB05_51828, EJB05_06407, EJB05_00474, EJB05_28347, EJB05_52170, EJB05_50884, EJB05_32053, EJB05_10887, EJB05_16781, EJB05_40084, EJB05_50648, EJB05_55457, EJB05_22626, EJB05_50649,
EJB05_28346, EJB05_39424, EJB05_00202, EJB05_37119, EJB05_46712, EJB05_00530, EJB05_22335, EJB05_34516, EJB05_56563, EJB05_18759, EJB05_27948, EJB05_22327

Amino acid metabolism > biosynthesis > aspartate family > aspartate-derived amino acids > threonine (2):
EJB05_17330, EJB05_36582

Amino acid metabolism > biosynthesis > aspartate family > aspartate-derived amino acids > isoleucine (14):
EJB05_01658, EJB05_07448, EJB05_12274, EJB05_17642, EJB05_20827, EJB05_20891, EJB05_23480, EJB05_23697, EJB05_28583, EJB05_36400, EJB05_36444, EJB05_38399, EJB05_47637, EJB05_51450
